DTDP-L-rhamnose biosynthesis in Pyrococcus horikoshii OT3

Class: Carbohydrate biosynthesis. Proteins placed by automatic annotation (unreviewed entries).

Member: dTDP-4-dehydrorhamnose 3,5-epimerase (EC 5.1.3.13). Genes: PH0416 (O58153)
  dTDP-4-dehydro-6-deoxy-alpha-D-glucose = dTDP-4-dehydro-beta-L-rhamnose [RHEA:16969]
